A KEGG organism pathway
Organism: Pyrenophora tritici-repentis (Eukaryotes > Fungi > Ascomycetes > Dothideomycetes)
Projected from a reference pathway through KEGG orthologs, so not all of it need apply to this organism.

Interactions and regulation (reference wiring, genes placed by orthology)
* Key: -> activation, -| inhibition, => induced expression, =| repressed expression, --- binding, -+- dissociation, ..> indirect effect, -/- lost interaction, ... state change.
* 3',5'-Cyclic AMP -> PtrM4_006990/PtrM4_128670
* PtrM4_102930 -> PtrM4_091590

Genes
* PtrM4_006990 (6340116): (RefSeq) SPS1, Serine-threonine protein kinase [K04345; EC 2.7.11.11]
* PtrM4_128670 (6347893): (RefSeq) SPS1, Serine-threonine protein kinase [K04345; EC 2.7.11.11]
* PtrM4_091590 (6342335): Ras homolog gene family, member A [K04513]
* PtrM4_102930 (6344249): guanine nucleotide-binding protein G(I)/G(S)/G(T) subunit beta-1 [K04536]
* PtrM4_019440 (6339484): guanine nucleotide-binding protein G(i) subunit alpha [K04630]
* PtrM4_122820 (6343474): guanine nucleotide-binding protein G(i) subunit alpha [K04630]
* PtrM4_110160 (6343706): guanine nucleotide-binding protein G(i) subunit alpha [K04630]
* PtrM4_064880 (6341121): adiponectin receptor [K07297]
* PtrM4_148270 (6346690): adiponectin receptor [K07297]
* PtrM4_146670 (6346844): adiponectin receptor [K07297]
* PtrM4_128640 (6347890): adiponectin receptor [K07297]
* PtrM4_116350 (6342946): solute carrier family 40 (iron-regulated transporter), member 1 [K14685]

The pathway described above: Hormone signaling - Pyrenophora tritici-repentis
KEGG pathway ptrr04081
Class: Environmental Information Processing > Signaling molecules and interaction
